Clusters of the STRING functional association network
Organism: Kitasatospora griseola

Mixed, incl. Protein of unknown function DUF5134, and Aromatic amino acid beta-eliminating lyase/threonine aldolase: KIQ67317.1 (GCN5 family acetyltransferase); KIQ61502.1 (Threonine aldolase); KIQ63818.1 (Short-chain dehydrogenase); KIQ61503.1 (Hypothetical protein); KIQ61504.1 (Hypothetical protein)
Mixed, incl. FAD dependent oxidoreductase, and Cell activation: KIQ66924.1 (Hypothetical protein); KIQ64489.1 (FAD-dependent oxidoreductase); KIQ64490.1 (Haloacid dehalogenase); KIQ65296.1 (FAD-dependent oxidoreductase); KIQ66038.1 (Proline dehydrogenase); KIQ65297.1 (Oxidase); KIQ65298.1 (Dihydrodipicolinate synthase); KIQ65299.1 (Proline racemase); KIQ65301.1 (Proline racemase); KIQ66039.1 (Ornithine cyclodeaminase); KIQ65302.1 (GntR family transcriptional regulator); KIQ66042.1 (Hypothetical protein); KIQ65324.1 (Xaa-Pro aminopeptidase); KIQ65376.1 (FAD-dependent oxidoreductase); KIQ65377.1 (Hypothetical protein); KIQ61694.1 (Phosphodiesterase); KIQ61746.1 (Oxidoreductase); KIQ62213.1 (HAD family hydrolase); KIQ64000.1 (Hypothetical protein); KIQ63735.1 (DSBA oxidoreductase); mnmA (Thiouridylase); KIQ63737.1 (Lysine decarboxylase); KIQ63738.1 (Short-chain dehydrogenase)
Mixed, incl. FAD dependent oxidoreductase, and Cell activation: KIQ64489.1 (FAD-dependent oxidoreductase); KIQ64490.1 (Haloacid dehalogenase); KIQ65296.1 (FAD-dependent oxidoreductase); KIQ66038.1 (Proline dehydrogenase); KIQ65297.1 (Oxidase); KIQ65298.1 (Dihydrodipicolinate synthase); KIQ65299.1 (Proline racemase); KIQ65301.1 (Proline racemase); KIQ66039.1 (Ornithine cyclodeaminase); KIQ65302.1 (GntR family transcriptional regulator); KIQ65376.1 (FAD-dependent oxidoreductase); KIQ65377.1 (Hypothetical protein); KIQ61694.1 (Phosphodiesterase); KIQ62213.1 (HAD family hydrolase); KIQ64000.1 (Hypothetical protein)
Mixed, incl. Cell activation, and FAD dependent oxidoreductase: KIQ65296.1 (FAD-dependent oxidoreductase); KIQ66038.1 (Proline dehydrogenase); KIQ65297.1 (Oxidase); KIQ65298.1 (Dihydrodipicolinate synthase); KIQ65299.1 (Proline racemase); KIQ65301.1 (Proline racemase); KIQ66039.1 (Ornithine cyclodeaminase)
Mixed, incl. Sulfatase, and Protein lipidation: KIQ64489.1 (FAD-dependent oxidoreductase); KIQ64490.1 (Haloacid dehalogenase); KIQ61694.1 (Phosphodiesterase); KIQ62213.1 (HAD family hydrolase); KIQ64000.1 (Hypothetical protein)
Mixed, incl. tRNA wobble uridine modification, and LOG family: KIQ66924.1 (Hypothetical protein); KIQ61746.1 (Oxidoreductase); KIQ63735.1 (DSBA oxidoreductase); mnmA (Thiouridylase); KIQ63737.1 (Lysine decarboxylase); KIQ63738.1 (Short-chain dehydrogenase)
Mixed, incl. Lipoic acid metabolism, and Nucleotide diphosphatase activity: KIQ67132.1 (NUDIX hydrolase); KIQ65628.1 (Phosphohydrolase); KIQ61856.1 (3-hydroxybutyrate dehydrogenase); KIQ61857.1 (MFS transporter); KIQ61858.1 (Diguanylate phosphodiesterase); lipB (Octanoyltransferase); lipA (Radical SAM protein); KIQ62355.1 (Septum formation protein Maf)
Mixed, incl. Sulfur relay system, and Nitrogen metabolism: KIQ66218.1 (Formate dehydrogenase); KIQ66362.1 (Thioredoxin); KIQ66541.1 (Hypothetical protein); KIQ66775.1 (Activator of HSP90 ATPase); KIQ67137.1 (MFS transporter); KIQ64473.1 (Fe-S cluster assembly protein SufB); KIQ64474.1 (Hypothetical protein); KIQ64475.1 (Rieske (2Fe-2S) protein); sufC (Cysteine desulfurase); KIQ64477.1 (Cysteine desulfurase); KIQ64478.1 (Nitrogen fixation protein NifU); KIQ65881.1 (Metal-sulfur cluster biosynthetic enzyme); moaA (Molybdenum cofactor biosynthesis protein MoeA); KIQ64711.1 (Hypothetical protein); KIQ65942.1 (Ferredoxin reductase); KIQ64825.1 (Aminotransferase class V); KIQ64933.1 (Aminotransferase class V); KIQ65224.1 (Transcriptional regulator); KIQ65225.1 (Hemin transporter); KIQ65253.1 (Redox protein, regulator of disulfide bond formation); KIQ66067.1 (MFS transporter); KIQ65474.1 (Nitrite reductase); KIQ65475.1 (4Fe-4S ferredoxin); hcp (Hydroxylamine reductase); KIQ65530.1 (Oxidoreductase); KIQ65589.1 (Rrf2 family transcriptional regulator); KIQ61592.1 (Pyridine nucleotide-disulfide oxidoreductase); KIQ61611.1 (Oxidoreductase); KIQ61799.1 (Oxidoreductase); KIQ61827.1 (Cysteine desulfurase); KIQ61838.1 (Cysteine desulfurase); KIQ62240.1 (Thiamine biosynthesis protein ThiS); fdhD (Formate dehydrogenase); KIQ64044.1 (Nitrite reductase); KIQ62776.1 (Nitrite reductase); KIQ62777.1 (Nitrite reductase); KIQ62778.1 (Nitrite reductase); KIQ64088.1 (Molybdopterin biosynthesis protein); KIQ63001.1 (Molybdopterin-guanine dinucleotide biosynthesis protein MobA); KIQ64101.1 (Flavohemoprotein); KIQ64134.1 (Thiamine biosynthesis protein ThiS); KIQ63253.1 (Molybdenum cofactor biosynthesis protein MoaD); KIQ64163.1 (Molybdopterin biosynthesis protein MoeA); moaC (Molybdenum cofactor biosynthesis protein MoaC); KIQ63359.1 (Molybdenum cofactor synthesis protein); KIQ63567.1 (Molybdopterin biosynthesis-like protein MoeZ); KIQ64208.1 (Molybdopterin biosynthesis protein MoeE); KIQ63631.1 (Hypothetical protein); KIQ63733.1 (Cysteine desulfurase)
Mixed, incl. Mo-molybdopterin cofactor metabolic process, and Iron-sulfur cluster assembly: KIQ64473.1 (Fe-S cluster assembly protein SufB); KIQ64474.1 (Hypothetical protein); sufC (Cysteine desulfurase); KIQ64477.1 (Cysteine desulfurase); KIQ64478.1 (Nitrogen fixation protein NifU); KIQ65881.1 (Metal-sulfur cluster biosynthetic enzyme); moaA (Molybdenum cofactor biosynthesis protein MoeA); KIQ64825.1 (Aminotransferase class V); KIQ64933.1 (Aminotransferase class V); KIQ65253.1 (Redox protein, regulator of disulfide bond formation); KIQ65589.1 (Rrf2 family transcriptional regulator); KIQ61611.1 (Oxidoreductase); KIQ61827.1 (Cysteine desulfurase); KIQ61838.1 (Cysteine desulfurase); KIQ62240.1 (Thiamine biosynthesis protein ThiS); fdhD (Formate dehydrogenase); KIQ64088.1 (Molybdopterin biosynthesis protein); KIQ63001.1 (Molybdopterin-guanine dinucleotide biosynthesis protein MobA); KIQ64134.1 (Thiamine biosynthesis protein ThiS); KIQ63253.1 (Molybdenum cofactor biosynthesis protein MoaD); KIQ64163.1 (Molybdopterin biosynthesis protein MoeA); moaC (Molybdenum cofactor biosynthesis protein MoaC); KIQ63359.1 (Molybdenum cofactor synthesis protein); KIQ63567.1 (Molybdopterin biosynthesis-like protein MoeZ); KIQ64208.1 (Molybdopterin biosynthesis protein MoeE); KIQ63631.1 (Hypothetical protein); KIQ63733.1 (Cysteine desulfurase)
Iron-sulfur cluster assembly, and Aminotransferase class V domain: KIQ64473.1 (Fe-S cluster assembly protein SufB); KIQ64474.1 (Hypothetical protein); sufC (Cysteine desulfurase); KIQ64477.1 (Cysteine desulfurase); KIQ64478.1 (Nitrogen fixation protein NifU); KIQ65881.1 (Metal-sulfur cluster biosynthetic enzyme); KIQ64825.1 (Aminotransferase class V); KIQ65253.1 (Redox protein, regulator of disulfide bond formation); KIQ65589.1 (Rrf2 family transcriptional regulator); KIQ61827.1 (Cysteine desulfurase); KIQ61838.1 (Cysteine desulfurase); KIQ63733.1 (Cysteine desulfurase)
SUF system FeS cluster assembly, SufBD, and Cysteine desulfurase: KIQ64473.1 (Fe-S cluster assembly protein SufB); KIQ64474.1 (Hypothetical protein); sufC (Cysteine desulfurase); KIQ64477.1 (Cysteine desulfurase); KIQ64478.1 (Nitrogen fixation protein NifU)
Mo-molybdopterin cofactor metabolic process, and ThiS family: moaA (Molybdenum cofactor biosynthesis protein MoeA); KIQ62240.1 (Thiamine biosynthesis protein ThiS); KIQ64088.1 (Molybdopterin biosynthesis protein); KIQ64134.1 (Thiamine biosynthesis protein ThiS); KIQ63253.1 (Molybdenum cofactor biosynthesis protein MoaD); KIQ64163.1 (Molybdopterin biosynthesis protein MoeA); moaC (Molybdenum cofactor biosynthesis protein MoaC); KIQ63359.1 (Molybdenum cofactor synthesis protein); KIQ63567.1 (Molybdopterin biosynthesis-like protein MoeZ); KIQ64208.1 (Molybdopterin biosynthesis protein MoeE)
Molybdenum cofactor biosynthesis: moaA (Molybdenum cofactor biosynthesis protein MoeA); KIQ64088.1 (Molybdopterin biosynthesis protein); KIQ64163.1 (Molybdopterin biosynthesis protein MoeA); moaC (Molybdenum cofactor biosynthesis protein MoaC); KIQ63359.1 (Molybdenum cofactor synthesis protein)
Mixed, incl. FAD/NAD-linked reductase, dimerisation domain superfamily, and 2 iron, 2 sulfur cluster binding: KIQ66218.1 (Formate dehydrogenase); KIQ66362.1 (Thioredoxin); KIQ66541.1 (Hypothetical protein); KIQ66775.1 (Activator of HSP90 ATPase); KIQ67137.1 (MFS transporter); KIQ64475.1 (Rieske (2Fe-2S) protein); KIQ64711.1 (Hypothetical protein); KIQ65942.1 (Ferredoxin reductase); KIQ65224.1 (Transcriptional regulator); KIQ65225.1 (Hemin transporter); KIQ66067.1 (MFS transporter); KIQ65474.1 (Nitrite reductase); KIQ65475.1 (4Fe-4S ferredoxin); hcp (Hydroxylamine reductase); KIQ65530.1 (Oxidoreductase); KIQ61592.1 (Pyridine nucleotide-disulfide oxidoreductase); KIQ61799.1 (Oxidoreductase); KIQ64044.1 (Nitrite reductase); KIQ62776.1 (Nitrite reductase); KIQ62777.1 (Nitrite reductase); KIQ62778.1 (Nitrite reductase); KIQ64101.1 (Flavohemoprotein)
Mixed, incl. FAD/NAD-linked reductase, dimerisation domain superfamily, and Molydopterin dinucleotide binding domain: KIQ66218.1 (Formate dehydrogenase); KIQ66362.1 (Thioredoxin); KIQ66541.1 (Hypothetical protein); KIQ67137.1 (MFS transporter); KIQ64475.1 (Rieske (2Fe-2S) protein); KIQ65942.1 (Ferredoxin reductase); KIQ66067.1 (MFS transporter); KIQ65474.1 (Nitrite reductase); KIQ65475.1 (4Fe-4S ferredoxin); hcp (Hydroxylamine reductase); KIQ65530.1 (Oxidoreductase); KIQ61592.1 (Pyridine nucleotide-disulfide oxidoreductase); KIQ61799.1 (Oxidoreductase); KIQ64044.1 (Nitrite reductase); KIQ62776.1 (Nitrite reductase); KIQ62777.1 (Nitrite reductase); KIQ62778.1 (Nitrite reductase)
FAD/NAD-linked reductase, dimerisation domain superfamily, and Nitrate assimilation: KIQ66362.1 (Thioredoxin); KIQ67137.1 (MFS transporter); KIQ64475.1 (Rieske (2Fe-2S) protein); KIQ65942.1 (Ferredoxin reductase); KIQ61592.1 (Pyridine nucleotide-disulfide oxidoreductase); KIQ61799.1 (Oxidoreductase); KIQ64044.1 (Nitrite reductase); KIQ62776.1 (Nitrite reductase); KIQ62777.1 (Nitrite reductase); KIQ62778.1 (Nitrite reductase)
Reductase C-terminal, and Rieske [2Fe-2S] domain: KIQ66362.1 (Thioredoxin); KIQ64475.1 (Rieske (2Fe-2S) protein); KIQ65942.1 (Ferredoxin reductase); KIQ61592.1 (Pyridine nucleotide-disulfide oxidoreductase); KIQ61799.1 (Oxidoreductase)
Nitrate assimilation, and NADH-rubredoxin oxidoreductase, C-terminal: KIQ67137.1 (MFS transporter); KIQ64044.1 (Nitrite reductase); KIQ62776.1 (Nitrite reductase); KIQ62777.1 (Nitrite reductase); KIQ62778.1 (Nitrite reductase)
Mixed, incl. Adenylyltransferase complex, and Transsulfuration: KIQ64379.1 (3-mercaptopyruvate sulfurtransferase); KIQ65307.1 (Molybdopterin-binding oxidoreductase); KIQ61668.1 (Sulfite reductase); KIQ61669.1 (Phosphoadenosine phosphosulfate reductase); cysC (Adenylylsulfate kinase); KIQ61670.1 (Sulfate adenylyltransferase); KIQ61671.1 (Sulfate adenylyltransferase); KIQ61672.1 (Sulfate adenylyltransferase); KIQ61691.1 (3-mercaptopyruvate sulfurtransferase); KIQ61804.1 (Oxidoreductase); KIQ64041.1 (Sulfate adenylyltransferase); KIQ62770.1 (Sulfate adenylyltransferase); KIQ63220.1 (Thiosulfate sulfurtransferase); KIQ63221.1 (Hypothetical protein)
Sulfate assimilation: KIQ61668.1 (Sulfite reductase); KIQ61669.1 (Phosphoadenosine phosphosulfate reductase); cysC (Adenylylsulfate kinase); KIQ61670.1 (Sulfate adenylyltransferase); KIQ61671.1 (Sulfate adenylyltransferase)
Sulfurtransferase TST/MPST-like, and Oxidoreductase molybdopterin binding domain: KIQ64379.1 (3-mercaptopyruvate sulfurtransferase); KIQ65307.1 (Molybdopterin-binding oxidoreductase); KIQ61691.1 (3-mercaptopyruvate sulfurtransferase); KIQ63220.1 (Thiosulfate sulfurtransferase); KIQ63221.1 (Hypothetical protein)
Mixed, incl. Rhodanese Homology Domain, and Aldehyde catabolic process: KIQ67221.1 (MFS transporter); KIQ66404.1 (Deoxyribodipyrimidine photolyase); KIQ66506.1 (Alcohol dehydrogenase); KIQ66507.1 (Zn-dependent hydrolase); KIQ66508.1 (Hypothetical protein); KIQ66666.1 (Deoxyribodipyrimidine photolyase); KIQ67344.1 (Hypothetical protein); KIQ64680.1 (Beta-lactamase); KIQ64713.1 (Sulfurtransferase); KIQ64714.1 (Integral membrane family protein); KIQ65133.1 (Hypothetical protein); KIQ65454.1 (Transporter); KIQ65455.1 (Hypothetical protein); KIQ66065.1 (Hypothetical protein); KIQ65456.1 (Sulfurtransferase); KIQ65457.1 (Hypothetical protein); KIQ65460.1 (Hypothetical protein); KIQ65736.1 (ArsR family transcriptional regulator); rsmH (16S rRNA methyltransferase); KIQ63932.1 (Multidrug ABC transporter ATPase); KIQ63933.1 (Multidrug ABC transporter ATP-binding protein); truA (Pseudouridine synthase); KIQ64224.1 (Protein tyrosine phosphatase); KIQ63684.1 (MarR family transcriptional regulator); KIQ63685.1 (Metallo-beta-lactamase)
Mixed, incl. Rhodanese Homology Domain, and Protein-tyrosine phosphatase, low molecular weight: KIQ67221.1 (MFS transporter); KIQ66404.1 (Deoxyribodipyrimidine photolyase); KIQ66666.1 (Deoxyribodipyrimidine photolyase); KIQ64680.1 (Beta-lactamase); KIQ64713.1 (Sulfurtransferase); KIQ64714.1 (Integral membrane family protein); KIQ65133.1 (Hypothetical protein); KIQ65454.1 (Transporter); KIQ65455.1 (Hypothetical protein); KIQ66065.1 (Hypothetical protein); KIQ65456.1 (Sulfurtransferase); KIQ65457.1 (Hypothetical protein); KIQ65736.1 (ArsR family transcriptional regulator); rsmH (16S rRNA methyltransferase); KIQ63932.1 (Multidrug ABC transporter ATPase); KIQ63933.1 (Multidrug ABC transporter ATP-binding protein); truA (Pseudouridine synthase); KIQ64224.1 (Protein tyrosine phosphatase)
Mixed, incl. Rhodanese Homology Domain, and Protein-tyrosine phosphatase, low molecular weight: KIQ64713.1 (Sulfurtransferase); KIQ64714.1 (Integral membrane family protein); KIQ65133.1 (Hypothetical protein); KIQ65454.1 (Transporter); KIQ65455.1 (Hypothetical protein); KIQ66065.1 (Hypothetical protein); KIQ65456.1 (Sulfurtransferase); KIQ65457.1 (Hypothetical protein); rsmH (16S rRNA methyltransferase); truA (Pseudouridine synthase); KIQ64224.1 (Protein tyrosine phosphatase)
Sulfite exporter TauE/SafE, and Rhodanese Homology Domain: KIQ64713.1 (Sulfurtransferase); KIQ64714.1 (Integral membrane family protein); KIQ65454.1 (Transporter); KIQ65455.1 (Hypothetical protein); KIQ66065.1 (Hypothetical protein)
Protein-tyrosine phosphatase, low molecular weight, and Sulfur dioxygenase activity: KIQ65133.1 (Hypothetical protein); KIQ65456.1 (Sulfurtransferase); rsmH (16S rRNA methyltransferase); truA (Pseudouridine synthase); KIQ64224.1 (Protein tyrosine phosphatase)
Mixed, incl. Acylglycerol O-acyltransferase activity, and Ricin-type beta-trefoil lectin domain-like: KIQ66506.1 (Alcohol dehydrogenase); KIQ66507.1 (Zn-dependent hydrolase); KIQ66508.1 (Hypothetical protein); KIQ67344.1 (Hypothetical protein); KIQ65460.1 (Hypothetical protein)
Mixed, incl. Nickel cation binding, and Enzyme activator activity: KIQ67235.1 (Hydrogenase); KIQ66354.1 (Hydrogenase formation protein HupD); KIQ66355.1 (Ni/Fe hydrogenase formation protein); KIQ66356.1 (Hydrogenase maturation protein HypF); KIQ66357.1 (Ni/Fe hydrogenase formation protein); hypA (Hydrogenase nickel incorporation protein HypA); KIQ66359.1 (Protease); KIQ66360.1 (Hypothetical protein); KIQ66361.1 (Hypothetical protein); KIQ67236.1 (Hypothetical protein); KIQ66363.1 (Hydrogenase); KIQ66364.1 (Hydrogenase expression protein HypE); KIQ66376.1 (4Fe-4S ferredoxin); KIQ66377.1 (Oxidoreductase); KIQ66378.1 (Oxidoreductase); KIQ66379.1 (Dehydrogenase); KIQ66380.1 (Hypothetical protein); KIQ62179.1 (Lactate utilization protein C); KIQ62180.1 ((4Fe-4S) protein); KIQ62181.1 (Fe-S osidoreductase); KIQ62955.1 (Fe-S oxidoreductase)
Mixed, incl. Nickel cation binding, and ATPase complex: KIQ67235.1 (Hydrogenase); KIQ66354.1 (Hydrogenase formation protein HupD); KIQ66355.1 (Ni/Fe hydrogenase formation protein); KIQ66356.1 (Hydrogenase maturation protein HypF); KIQ66357.1 (Ni/Fe hydrogenase formation protein); hypA (Hydrogenase nickel incorporation protein HypA); KIQ66359.1 (Protease); KIQ66360.1 (Hypothetical protein); KIQ66361.1 (Hypothetical protein); KIQ67236.1 (Hypothetical protein); KIQ66363.1 (Hydrogenase); KIQ66364.1 (Hydrogenase expression protein HypE)
ATPase complex, and Nickel cation binding: KIQ67235.1 (Hydrogenase); KIQ66354.1 (Hydrogenase formation protein HupD); KIQ66355.1 (Ni/Fe hydrogenase formation protein); KIQ66356.1 (Hydrogenase maturation protein HypF); KIQ66357.1 (Ni/Fe hydrogenase formation protein); hypA (Hydrogenase nickel incorporation protein HypA)
Ferredoxin hydrogenase activity, and Enzyme activator activity: KIQ66359.1 (Protease); KIQ66360.1 (Hypothetical protein); KIQ66361.1 (Hypothetical protein); KIQ67236.1 (Hypothetical protein); KIQ66363.1 (Hydrogenase); KIQ66364.1 (Hydrogenase expression protein HypE)
Mixed, incl. Peptidase A31 family, and Nickel-dependent hydrogenase: KIQ66376.1 (4Fe-4S ferredoxin); KIQ66377.1 (Oxidoreductase); KIQ66378.1 (Oxidoreductase); KIQ66379.1 (Dehydrogenase); KIQ66380.1 (Hypothetical protein)
Mixed, incl. Septum formation, and Proteins of 100 residues with WXG: KIQ61733.1 (Hypothetical protein); KIQ61734.1 (Hypothetical protein); KIQ61735.1 (Hypothetical protein); KIQ61736.1 (Hypothetical protein); KIQ61737.1 (Hydroxylase)
Mixed, incl. Luciferase-like domain, and Riboflavin metabolism: KIQ66222.1 (Luciferase); KIQ66398.1 (Luciferase); KIQ66401.1 (Hydrolase); KIQ66545.1 (5,10-methylene tetrahydromethanopterin reductase); KIQ66692.1 (Luciferase); ribH (6,7-dimethyl-8-ribityllumazine synthase); ribBA (3,4-dihydroxy-2-butanone 4-phosphate synthase); KIQ66799.1 (Riboflavin synthase subunit alpha); KIQ66850.1 (Catalyzes the release of sulfite from alkanesulfonates); KIQ66995.1 (Hypothetical protein); KIQ66996.1 (Oxidoreductase); KIQ66997.1 (Hypothetical protein); KIQ65835.1 (Riboflavin kinase); KIQ64681.1 (Hypothetical protein); KIQ64761.1 (Hypothetical protein); KIQ64762.1 (Alpha/beta hydrolase); KIQ64764.1 (Glyoxalase); KIQ65946.1 (Alpha/beta hydrolase); KIQ64808.1 (5,10-methylene tetrahydromethanopterin reductase); KIQ64809.1 (Oxidoreductase); KIQ64815.1 (Hypothetical protein); KIQ64843.1 (Luciferase); KIQ64965.1 (5,10-methylene tetrahydromethanopterin reductase); KIQ64966.1 (Oxidoreductase); KIQ64967.1 (Acetyltransferase); KIQ64968.1 (Major pilin protein FimA); KIQ65091.1 (Monooxygenase); KIQ65092.1 (ABC transporter substrate-binding protein); KIQ65093.1 (ABC transporter permease); ssuB (Sulfonate ABC transporter ATP-binding protein); KIQ65095.1 (Sulfonate ABC transporter substrate-binding protein); KIQ65096.1 (Catalyzes the release of sulfite from alkanesulfonates); KIQ65263.1 (Luciferase); KIQ65303.1 (Flavin reductase); KIQ65304.1 (ArsR family transcriptional regulator); KIQ65323.1 (Deaminase/reductase); KIQ65527.1 (F420-dependent methylene-tetrahydromethanopterin reductase); KIQ65528.1 (FMNH2-utilizing monooxygenase); KIQ65532.1 (Hypothetical protein); KIQ65615.1 (Hypothetical protein); KIQ63865.1 (Sulfate ABC transporter substrate-binding protein); KIQ61673.1 (Sulfate ABC transporter ATP-binding protein); KIQ61674.1 (Sulfate ABC transporter permease); KIQ61718.1 (Polyketide cyclase); KIQ63960.1 (FMN-linked alkanal monooxygenase); KIQ62319.1 (2-phospho-L-lactate transferase); KIQ62320.1 (F420-0--gamma-glutamyl ligase); KIQ62328.1 (NADPH-dependent FMN reductase); KIQ62751.1 (Alpha/beta hydrolase); KIQ62752.1 (Flavin-dependent oxidoreductase); KIQ62753.1 (Hypothetical protein); KIQ63073.1 (Hydrolase); KIQ63078.1 (Luciferase); KIQ63088.1 (Hydrolase); fbiC (FO synthase); KIQ63337.1 (5,10-methylene tetrahydromethanopterin reductase); KIQ63498.1 (Malonic semialdehyde reductase); KIQ64193.1 (dCMP deaminase); KIQ63633.1 (Alkanesulfonate monooxygenase); KIQ63634.1 (Acetyltransferase)
Luciferase-like domain, and Riboflavin metabolism: KIQ66222.1 (Luciferase); KIQ66398.1 (Luciferase); KIQ66545.1 (5,10-methylene tetrahydromethanopterin reductase); KIQ66692.1 (Luciferase); ribH (6,7-dimethyl-8-ribityllumazine synthase); ribBA (3,4-dihydroxy-2-butanone 4-phosphate synthase); KIQ66799.1 (Riboflavin synthase subunit alpha); KIQ66850.1 (Catalyzes the release of sulfite from alkanesulfonates); KIQ66995.1 (Hypothetical protein); KIQ66996.1 (Oxidoreductase); KIQ66997.1 (Hypothetical protein); KIQ65835.1 (Riboflavin kinase); KIQ64681.1 (Hypothetical protein); KIQ64808.1 (5,10-methylene tetrahydromethanopterin reductase); KIQ64809.1 (Oxidoreductase); KIQ64815.1 (Hypothetical protein); KIQ64843.1 (Luciferase); KIQ64965.1 (5,10-methylene tetrahydromethanopterin reductase); KIQ64966.1 (Oxidoreductase); KIQ64967.1 (Acetyltransferase); KIQ64968.1 (Major pilin protein FimA); KIQ65091.1 (Monooxygenase); KIQ65092.1 (ABC transporter substrate-binding protein); KIQ65093.1 (ABC transporter permease); ssuB (Sulfonate ABC transporter ATP-binding protein); KIQ65095.1 (Sulfonate ABC transporter substrate-binding protein); KIQ65096.1 (Catalyzes the release of sulfite from alkanesulfonates); KIQ65263.1 (Luciferase); KIQ65303.1 (Flavin reductase); KIQ65304.1 (ArsR family transcriptional regulator); KIQ65323.1 (Deaminase/reductase); KIQ65527.1 (F420-dependent methylene-tetrahydromethanopterin reductase); KIQ65528.1 (FMNH2-utilizing monooxygenase); KIQ65532.1 (Hypothetical protein); KIQ65615.1 (Hypothetical protein); KIQ63865.1 (Sulfate ABC transporter substrate-binding protein); KIQ61673.1 (Sulfate ABC transporter ATP-binding protein); KIQ61674.1 (Sulfate ABC transporter permease); KIQ63960.1 (FMN-linked alkanal monooxygenase); KIQ62319.1 (2-phospho-L-lactate transferase); KIQ62320.1 (F420-0--gamma-glutamyl ligase); KIQ62328.1 (NADPH-dependent FMN reductase); KIQ63073.1 (Hydrolase); KIQ63078.1 (Luciferase); KIQ63088.1 (Hydrolase); fbiC (FO synthase); KIQ63337.1 (5,10-methylene tetrahydromethanopterin reductase); KIQ63498.1 (Malonic semialdehyde reductase); KIQ64193.1 (dCMP deaminase); KIQ63633.1 (Alkanesulfonate monooxygenase); KIQ63634.1 (Acetyltransferase)
Luciferase-like domain, and Sulfur metabolism: KIQ66222.1 (Luciferase); KIQ66398.1 (Luciferase); KIQ66545.1 (5,10-methylene tetrahydromethanopterin reductase); KIQ66692.1 (Luciferase); KIQ66850.1 (Catalyzes the release of sulfite from alkanesulfonates); KIQ64681.1 (Hypothetical protein); KIQ64808.1 (5,10-methylene tetrahydromethanopterin reductase); KIQ64809.1 (Oxidoreductase); KIQ64815.1 (Hypothetical protein); KIQ64843.1 (Luciferase); KIQ64965.1 (5,10-methylene tetrahydromethanopterin reductase); KIQ64966.1 (Oxidoreductase); KIQ64967.1 (Acetyltransferase); KIQ64968.1 (Major pilin protein FimA); KIQ65091.1 (Monooxygenase); KIQ65092.1 (ABC transporter substrate-binding protein); KIQ65093.1 (ABC transporter permease); ssuB (Sulfonate ABC transporter ATP-binding protein); KIQ65095.1 (Sulfonate ABC transporter substrate-binding protein); KIQ65096.1 (Catalyzes the release of sulfite from alkanesulfonates); KIQ65263.1 (Luciferase); KIQ65303.1 (Flavin reductase); KIQ65304.1 (ArsR family transcriptional regulator); KIQ65527.1 (F420-dependent methylene-tetrahydromethanopterin reductase); KIQ65528.1 (FMNH2-utilizing monooxygenase); KIQ65615.1 (Hypothetical protein); KIQ63865.1 (Sulfate ABC transporter substrate-binding protein); KIQ61673.1 (Sulfate ABC transporter ATP-binding protein); KIQ61674.1 (Sulfate ABC transporter permease); KIQ63960.1 (FMN-linked alkanal monooxygenase); KIQ62319.1 (2-phospho-L-lactate transferase); KIQ62320.1 (F420-0--gamma-glutamyl ligase); KIQ62328.1 (NADPH-dependent FMN reductase); KIQ63078.1 (Luciferase); fbiC (FO synthase); KIQ63337.1 (5,10-methylene tetrahydromethanopterin reductase); KIQ63633.1 (Alkanesulfonate monooxygenase); KIQ63634.1 (Acetyltransferase)
Mixed, incl. Luciferase-like domain, and SsuA/THI5-like: KIQ66850.1 (Catalyzes the release of sulfite from alkanesulfonates); KIQ64808.1 (5,10-methylene tetrahydromethanopterin reductase); KIQ64809.1 (Oxidoreductase); KIQ64965.1 (5,10-methylene tetrahydromethanopterin reductase); KIQ64966.1 (Oxidoreductase); KIQ64967.1 (Acetyltransferase); KIQ64968.1 (Major pilin protein FimA); KIQ65091.1 (Monooxygenase); KIQ65092.1 (ABC transporter substrate-binding protein); KIQ65093.1 (ABC transporter permease); ssuB (Sulfonate ABC transporter ATP-binding protein); KIQ65095.1 (Sulfonate ABC transporter substrate-binding protein); KIQ65096.1 (Catalyzes the release of sulfite from alkanesulfonates); KIQ65527.1 (F420-dependent methylene-tetrahydromethanopterin reductase); KIQ65528.1 (FMNH2-utilizing monooxygenase); KIQ63865.1 (Sulfate ABC transporter substrate-binding protein); KIQ61673.1 (Sulfate ABC transporter ATP-binding protein); KIQ61674.1 (Sulfate ABC transporter permease); KIQ63960.1 (FMN-linked alkanal monooxygenase); KIQ62328.1 (NADPH-dependent FMN reductase); KIQ63633.1 (Alkanesulfonate monooxygenase); KIQ63634.1 (Acetyltransferase)
